Organism: Proteus mirabilis HI4320. Proteins placed by automatic annotation (unreviewed entries).

Sub-pathway: 5-phospho-alpha-D-ribose 1-diphosphate from D-ribose 5-phosphate (route I)
Step 1 of 1: ribose-phosphate diphosphokinase (EC 2.7.6.1). Genes: prsA (PMI1083, B4EVR3)
  D-ribose 5-phosphate + ATP = 5-phospho-alpha-D-ribose 1-diphosphate + AMP + H(+) [RHEA:15609]

Pathway: 5-phospho-alpha-D-ribose 1-diphosphate biosynthesis (metabolic intermediate biosynthesis) in Proteus mirabilis HI4320.
